Pathway: Galactose metabolism - Bacteroides thetaiotaomicron VPI-5482
KEGG pathway bth00052
Organism: Bacteroides thetaiotaomicron VPI-5482 (Prokaryotes > Bacteria > Bacteroidota > Bacteroides)
Derived from the reference map by orthology, which does not show that the pathway is active here.
Class: Metabolism > Carbohydrate metabolism

[Galactose degradation, Leloir pathway, galactose => alpha-D-glucose-1P (module M00632, partly present)]
1) D-Galactose <=> alpha-D-Galactose (R10619, EC 5.1.3.3). Catalysed by aldose 1-epimerase: BT_0356, BT_0372, BT_2849, BT_3529, BT_3532.
2) alpha-D-Galactose => alpha-D-Galactose 1-phosphate. ATP + alpha-D-Galactose <=> ADP + alpha-D-Galactose 1-phosphate (R01092, EC 2.7.1.6). Catalysed by galactokinase: BT_0370.
3) alpha-D-Galactose 1-phosphate + UDP-glucose <=> UDP-alpha-D-galactose + D-Glucose 1-phosphate. Reaction R00955. No gene is listed for this step.
4) UDP-alpha-D-galactose <=> UDP-glucose. UDP-glucose <=> UDP-alpha-D-galactose (R00291, EC 5.1.3.2). Catalysed by UDP-glucose 4-epimerase: BT_0623.

[Further reactions]
  D-Tagatose 6-phosphate <=> D-Tagatose 1,6-bisphosphate. D-Tagatose 6-phosphate + ATP <=> D-Tagatose 1,6-bisphosphate + ADP (R03236, EC 2.7.1.11). Catalysed by 6-phosphofructokinase 1: BT_1102, BT_2062; ATP-dependent phosphofructokinase / diphosphate-dependent phosphofructokinase: BT_3356.
  D-Tagatose 6-phosphate <=> D-Tagatose 1,6-bisphosphate. CTP + D-Tagatose 6-phosphate <=> CDP + D-Tagatose 1,6-bisphosphate (R03237, EC 2.7.1.11). Catalysed by 6-phosphofructokinase 1: BT_1102, BT_2062.
  D-Tagatose 6-phosphate <=> D-Tagatose 1,6-bisphosphate. UTP + D-Tagatose 6-phosphate <=> UDP + D-Tagatose 1,6-bisphosphate (R03238, EC 2.7.1.11). Catalysed by 6-phosphofructokinase 1: BT_1102, BT_2062.
  D-Tagatose 6-phosphate <=> D-Tagatose 1,6-bisphosphate. ITP + D-Tagatose 6-phosphate <=> IDP + D-Tagatose 1,6-bisphosphate (R03239, EC 2.7.1.11). Catalysed by 6-phosphofructokinase 1: BT_1102, BT_2062.
  Galactitol => Galactitol 1-phosphate. Galactitol + Protein N(pi)-phospho-L-histidine <=> Galactitol 1-phosphate + Protein histidine (R05570, EC 2.7.1.200). Catalysed by galactitol PTS system EIIC component: BT_4107.
  D-Galactose <=> D-Tagatose (R13545, EC 5.3.1.4). Catalysed by L-arabinose isomerase: BT_0351, BT_2909.
  Lactose => alpha-D-Glucose + D-Galactose. Lactose + H2O <=> alpha-D-Glucose + D-Galactose (R01678, EC 3.2.1.23). Catalysed by beta-galactosidase: BT_0461, BT_0757, BT_0983, BT_0993, BT_1626, BT_2191, BT_2969, BT_3179, BT_3293, BT_3340, BT_4050, BT_4241, BT_4667, BT_4684.
  alpha-D-Glucose <=> alpha-D-Glucose 6-phosphate. ATP + alpha-D-Glucose <=> ADP + alpha-D-Glucose 6-phosphate (R01786, EC 2.7.1.1, 2.7.1.2). Catalysed by hexokinase: BT_2430; glucokinase: BT_2493, BT_3600, BT_4654.
  Galactan => D-Galactose. Galactan + H2O <=> D-Galactose + Galactan (R01105, EC 3.2.1.23). Catalysed by beta-galactosidase: BT_0461, BT_0757, BT_0983, BT_0993, BT_1626, BT_2191, BT_2969, BT_3179, BT_3293, BT_3340, BT_4050, BT_4241, BT_4667, BT_4684; beta-galactosidase: BT_0290, BT_3654, BT_4152.
  alpha-D-Galactosyl-(1->3)-1D-myo-inositol <=> D-Galactose + myo-Inositol. alpha-D-Galactosyl-(1->3)-1D-myo-inositol + H2O <=> myo-Inositol + D-Galactose (R01194, EC 3.2.1.22). Catalysed by alpha-galactosidase: BT_2851, BT_3065, BT_3131, BT_3133, BT_3592.
  Raffinose => Sucrose. Raffinose + H2O <=> D-Galactose + Sucrose (R01103, EC 3.2.1.22). Catalysed by alpha-galactosidase: BT_2851, BT_3065, BT_3131, BT_3133, BT_3592.
  Sucrose => D-Glucose + D-Fructose. Sucrose + H2O <=> D-Fructose + D-Glucose (R00801, EC 3.2.1.20, 3.2.1.26). Catalysed by alpha-glucosidase: BT_0132, BT_0683, BT_1871, BT_2620, BT_3086, BT_3163, BT_3294, BT_3299; beta-fructofuranosidase: BT_1760.
  Raffinose => Melibiose. Raffinose + H2O <=> Melibiose + D-Fructose (R02410, EC 3.2.1.26). Catalysed by beta-fructofuranosidase: BT_1760.
  Melibiose => D-Galactose + D-Glucose. Melibiose + H2O <=> D-Galactose + D-Glucose (R01101, EC 3.2.1.22). Catalysed by alpha-galactosidase: BT_2851, BT_3065, BT_3131, BT_3133, BT_3592.
  Stachyose => D-Galactose + Raffinose. Stachyose + H2O <=> Raffinose + D-Galactose (R03634, EC 3.2.1.22). Catalysed by alpha-galactosidase: BT_2851, BT_3065, BT_3131, BT_3133, BT_3592.
  Stachyose => D-Gal alpha 1->6D-Gal alpha 1->6D-Glucose. Stachyose + H2O <=> D-Gal alpha 1->6D-Gal alpha 1->6D-Glucose + D-Fructose (R03635, EC 3.2.1.26). Catalysed by beta-fructofuranosidase: BT_1760.
  D-Gal alpha 1->6D-Gal alpha 1->6D-Glucose => Melibiose + D-Galactose. D-Gal alpha 1->6D-Gal alpha 1->6D-Glucose + H2O <=> D-Galactose + Melibiose (R05549, EC 3.2.1.22). Catalysed by alpha-galactosidase: BT_2851, BT_3065, BT_3131, BT_3133, BT_3592.
  D-Glucose 1-phosphate <=> alpha-D-Glucose 6-phosphate (R00959, EC 5.4.2.2). Catalysed by phosphoglucomutase: BT_1548.
  3-beta-D-Galactosyl-sn-glycerol <=> Glycerol + D-Galactose. 3-beta-D-Galactosyl-sn-glycerol + H2O <=> D-Galactose + Glycerol (R01104, EC 3.2.1.22). Catalysed by alpha-galactosidase: BT_2851, BT_3065, BT_3131, BT_3133, BT_3592.
  Epimelibiose <=> D-Mannose + D-Galactose. Epimelibiose + H2O <=> D-Mannose + D-Galactose (R01329, EC 3.2.1.22). Catalysed by alpha-galactosidase: BT_2851, BT_3065, BT_3131, BT_3133, BT_3592.
  Melibiitol <=> D-Sorbitol + D-Galactose. Melibiitol + H2O <=> D-Sorbitol + D-Galactose (R02926, EC 3.2.1.22). Catalysed by alpha-galactosidase: BT_2851, BT_3065, BT_3131, BT_3133, BT_3592.
